# Valine, leucine and isoleucine degradation - Chryseobacterium cucumeris
KEGG pathway ccuc00280
Organism: Chryseobacterium cucumeris (Prokaryotes > Bacteria > Bacteroidota > Chryseobacterium)
Genes are placed on KEGG's reference pathway by orthology. The organism may not use every step.
Only part of this genome's gene assignments is listed here.
Class: Metabolism > Amino acid metabolism

[Propanoyl-CoA metabolism, propanoyl-CoA => succinyl-CoA (module M00741, partly present)]
Step 1: Propanoyl-CoA => (S)-Methylmalonyl-CoA. Reaction R01859.
Step 2: (S)-Methylmalonyl-CoA <=> (R)-Methylmalonyl-CoA. (R)-Methylmalonyl-CoA <=> (S)-Methylmalonyl-CoA (R02765, EC 5.1.99.1). Catalysed by methylmalonyl-CoA/ethylmalonyl-CoA epimerase: mce (JNG87_09365).
Step 3: (R)-Methylmalonyl-CoA <=> Succinyl-CoA (R00833, EC 5.4.99.2). Catalysed by methylmalonyl-CoA mutase: scpA (JNG87_17780).

[Further reactions]
* L-Leucine <=> 4-Methyl-2-oxopentanoate. L-Leucine + 2-Oxoglutarate <=> 4-Methyl-2-oxopentanoate + L-Glutamate (R01090, EC 2.6.1.42). Catalysed by branched-chain amino acid aminotransferase: JNG87_06870, ilvE (JNG87_15975).
* 4-Methyl-2-oxopentanoate + Thiamin diphosphate => 3-Methyl-1-hydroxybutyl-ThPP. 4-Methyl-2-oxopentanoate + Thiamin diphosphate <=> 3-Methyl-1-hydroxybutyl-ThPP + CO2 (R07601, EC 1.2.4.4). Catalysed by 2-oxoisovalerate dehydrogenase E1 component: JNG87_11315.
* 3-Methyl-1-hydroxybutyl-ThPP + Enzyme N6-(lipoyl)lysine <=> [Dihydrolipoyllysine-residue (2-methylpropanoyl)transferase] S-(3-methylbutanoyl)dihydrolipoyllysine + Thiamin diphosphate (R07602, EC 1.2.4.4). Catalysed by 2-oxoisovalerate dehydrogenase E1 component: JNG87_11315.
* Enzyme N6-(dihydrolipoyl)lysine => Enzyme N6-(lipoyl)lysine. Enzyme N6-(dihydrolipoyl)lysine + NAD+ <=> Enzyme N6-(lipoyl)lysine + NADH + H+ (R07618, EC 1.8.1.4). Catalysed by dihydrolipoyl dehydrogenase: lpdA (JNG87_10265), lpdA (JNG87_12995), lpdA (JNG87_15155).
* 3-Methyl-2-oxobutanoic acid + Thiamin diphosphate => 2-Methyl-1-hydroxypropyl-ThPP. 3-Methyl-2-oxobutanoic acid + Thiamin diphosphate <=> 2-Methyl-1-hydroxypropyl-ThPP + CO2 (R07599, EC 1.2.4.4). Catalysed by 2-oxoisovalerate dehydrogenase E1 component: JNG87_11315.
* 2-Methyl-1-hydroxypropyl-ThPP + Enzyme N6-(lipoyl)lysine <=> [Dihydrolipoyllysine-residue (2-methylpropanoyl)transferase] S-(2-methylpropanoyl)dihydrolipoyllysine + Thiamin diphosphate (R07600, EC 1.2.4.4). Catalysed by 2-oxoisovalerate dehydrogenase E1 component: JNG87_11315.
* (S)-3-Methyl-2-oxopentanoic acid + Thiamin diphosphate => 2-Methyl-1-hydroxybutyl-ThPP. (S)-3-Methyl-2-oxopentanoic acid + Thiamin diphosphate <=> 2-Methyl-1-hydroxybutyl-ThPP + CO2 (R07603, EC 1.2.4.4). Catalysed by 2-oxoisovalerate dehydrogenase E1 component: JNG87_11315.
* Enzyme N6-(lipoyl)lysine + 2-Methyl-1-hydroxybutyl-ThPP => [Dihydrolipoyllysine-residue (2-methylpropanoyl)transferase] S-(2-methylbutanoyl)dihydrolipoyllysine + Thiamin diphosphate. 2-Methyl-1-hydroxybutyl-ThPP + Enzyme N6-(lipoyl)lysine <=> [Dihydrolipoyllysine-residue (2-methylpropanoyl)transferase] S-(2-methylbutanoyl)dihydrolipoyllysine + Thiamin diphosphate (R07604, EC 1.2.4.4). Catalysed by 2-oxoisovalerate dehydrogenase E1 component: JNG87_11315.
* Acetyl-CoA <=> Acetoacetyl-CoA. 2 Acetyl-CoA <=> CoA + Acetoacetyl-CoA (R00238, EC 2.3.1.9). Catalysed by acetyl-CoA C-acetyltransferase: JNG87_20145.
* (S)-Methylmalonate semialdehyde => Methylmalonate. (S)-Methylmalonate semialdehyde + NAD+ + H2O <=> Methylmalonate + NADH + H+ (R03869, EC 1.2.1.3). Catalysed by aldehyde dehydrogenase (NAD+): JNG87_20380.
* Acetoacetate <=> Acetoacetyl-CoA. Succinyl-CoA + Acetoacetate <=> Succinate + Acetoacetyl-CoA (R00410, EC 2.8.3.5). Catalysed by 3-oxoacid CoA-transferase subunit A: JNG87_11060.
* L-Valine <=> 3-Methyl-2-oxobutanoic acid. L-Valine + 2-Oxoglutarate <=> 3-Methyl-2-oxobutanoic acid + L-Glutamate (R01214, EC 2.6.1.42). Catalysed by branched-chain amino acid aminotransferase: JNG87_06870, ilvE.
* L-Isoleucine <=> (S)-3-Methyl-2-oxopentanoic acid. L-Isoleucine + 2-Oxoglutarate <=> (S)-3-Methyl-2-oxopentanoic acid + L-Glutamate (R02199, EC 2.6.1.42). Catalysed by branched-chain amino acid aminotransferase: JNG87_06870, ilvE.
